AGORA2 Prevotella copri CB7 DSM 18205: Reactions with no subsystem
Organism: Prevotella copri CB7 DSM 18205
4 reactions.

1. R-6-Hydroxywarfarin Glucuronate beta-glucuronidase  extracellular, periplasmatic
   R-6-Hydroxywarfarin Glucuronate + H2O → R-6-Hydroxywarfarin + D-glucuronate + 2 H+  (periplasm)

2. R-7-Hydroxy Warfarin Glucuronate beta-glucuronidase  extracellular, periplasmatic
   R-7-Hydroxy Warfarin Glucuronate + H2O → R-7-Hydroxywarfarin + D-glucuronate + 2 H+  (periplasm)

3. R-8-Hydroxywarfarin Glucuronate beta-glucuronidase  extracellular, periplasmatic
   R-8-Hydroxywarfarin Glucuronate + H2O → R-8-Hydroxywarfarin + D-glucuronate + 2 H+  (periplasm)

4. biomass525
   0.0078094 acyl carrier protein + 0.092476 Peptidoglycan polymer (n subunits) + 0.50006 L-alanine + 0.0078094 S-Adenosyl-L-methionine + 0.28827 L-arginine + 0.23468 L-asparagine + 0.23468 L-aspartate + 40.1701 ATP + 0.0078094 calcium(2+) + 0.0078094 Chloride + 0.0078094 CoA + 0.0078094 Co2+ + 0.025039 core oligosaccharide lipid A + 0.12988 CTP + 0.0078094 Cu2+ + 0.08898 L-cysteine + 0.011747 dATP + 0.011747 dCTP + 0.011747 dGTP + DNA replication + 0.02504 dTDP-L-rhamnose + 0.011747 dTTP + 0.0078094 FAD + 0.0078094 Fe2+ + 0.0078094 Fe3+ + 0.25601 L-glutamine + 0.25601 L-glutamate + 0.5958 Glycine + 0.2091 GTP + 34.7965 H2O + 0.092623 L-histidine + 0.28255 L-isoleucine + 0.0078094 potassium + 0.02504 KDO(2)-lipid IV(A) with laurate + 0.43866 L-leucine + 0.33355 L-lysine + 0.14934 L-methionine + 0.0078094 magnesium + 0.0078094 Mn2+ + 0.0078094 NAD+ + 0.0078094 NADP+ + 0.18056 L-phenylalanine + 0.21543 L-proline + Protein biosynthesis + 0.0078094 Pyridoxal 5-phosphate + 0.0078094 Riboflavin + RNA transcription + 0.2097 L-serine + 0.0078094 sulfate + 0.24665 L-threonine + 0.055157 L-tryptophan + 0.13425 L-tyrosine + 0.092476 Undecaprenyl diphosphate + 0.14027 UTP + 0.4116 L-valine + 0.0078094 Zinc → 0.092476 Peptidoglycan polymer (n-1 subunits) + 40 ADP + 0.0078094 apoprotein + Produced biomass + 40 H+ + 39.9922 phosphate + 0.6024 Diphosphate  (cytoplasm)